L-lysine biosynthesis VI

Organism: Humulus lupulus
Source: HopCyc enzyme list, placed on PMN pathways by enzyme name (computationally predicted pathway/genome database)

Identifier: PWY-5097
Pathway class: L-lysine Biosynthesis
Part of: superpathway of L-lysine, L-threonine and L-methionine biosynthesis II
Evidence in the reference record: computational

Summary (from the reference record of this pathway):
Lysine biosynthesis in plants was thought to be identical to the prokaryotic DAP (diaminopimelate) pathway that uses N-succinylated intermediates [PMID 15652176] (See L-lysine biosynthesis I in MetaCyc). However the Arabidopsis genome does not contain a tetrahydrodipicolinate succinylase homolog catalyzing reaction EC 2.3.1.117. Further more, the Arabidopsis homologs of N-succinyldiaminopimelate-aminotransferase and N-succinyl-L-diaminopimelate desuccinylase, catalyzing the consequent steps 2.6.1.17 and 3.5.1.18, respectively, are not likely to function in lysine biosynthesis[PMID 15652176]. It suggested that plants may synthesize lysine via an enzyme that by pass the three reactions by directly converting tetrahydrodipicolinate to L,L-diaminopimelate. An recent article by Hudson and colleagues [PMID 16361515] indeed demonstrated that Arabidopsis has an functional L,L-diaminopimelate aminotransferase that fulfills the catalytic activity. In addition, this enzymatic activity was detected in several other plant species including soybean, spinach, and moss (P. patens) [PMID 16361515]. The Arabidopsis enzyme catalyzes a reversible reaction. Although the forward reaction towards lysine biosynthesis is unfavorable, the enzyme was shown to be involved in lysine biosynthesis under physiological conditions by functional complementation of the E.coli lysine biosynthesis double mutant of dapD and dapE. The first committed enzyme of lysine biosynthesis, dihydrodipicolinate synthase, is feedback regulated by lysine[PMID 8000011]. Its catalyzed reaction is the rate-limiting step for lysine biosynthesis. L,L-diaminopimelate aminotransferase may impose another regulation point of lysine biosynthesis. Using maize cultured embryo cells, it was shown that the overall rate of lysine synthesis is in the same range of the forward reaction catalyzed by L,L-diaminopimelate aminotransferase [PMID 16361515]. Lysine biosynthesis occurs within chloroplasts. No evidence exists for extra plastidic location of the pathway [PMID 15652176]. General Background Several pathways have been recognized in bacteria, most algae, fungi and higher plants for the biosynthesis of lysine. They are divided into two groups - the diaminopimelate (DAP) pathways, and the L-2-aminoadipate (AAA) pathways. In the pathways that belong to the DAP group, lysine is produced from aspartate (along with methionine, threonine and isoleucine). All of these pathways share the upper segments, which include the four steps required for conversion of L-aspartate to (S)-2,3,4,5-tetrahydrodipicolinate. They also share the last step, which is the conversion of the intermediate meso-diaminopimelate (D,L-DAP, or meso-DAP) to lysine. However, these pathways differ in the routes leading from (S)-2,3,4,5-tetrahydrodipicolinate to meso-diaminopimelate. The four variations include: (I) the succinylase variant (see L-lysine biosynthesis I), which involves succinylated intermediates. In this route (S)-2,3,4,5-tetrahydrodipicolinate is coverted to meso-diaminopimelate in four enzymatic steps. (II) the acetylase variant (see L-lysine biosynthesis II), which involves acetylated intermediates. This route also involves four enzymatic steps for the conversion of (S)-2,3,4,5-tetrahydrodipicolinate to meso-diaminopimelate. (III) the dehydrogenase variant (see L-lysine biosynthesis III), in which (S)-2,3,4,5-tetrahydrodipicolinate is converted to meso-diaminopimelate in a single enzymatic step. (IV) the diaminopimelate-aminotransferase variant (see L-lysine biosynthesis VI), in which (S)-2,3,4,5-tetrahydrodipicolinate is converted to meso-diaminopimelate in two steps. (VI) the L,L-diaminopimelate aminotransferase variant (this pathway), in which (S)-2,3,4,5-tetrahydrodipicolinate is converted to L,L-diaminopimelate in a single step. In addition to lysine, the pathways in this group also produce meso-DAP, which is an important metabolite on its own (for example, as a constituent of bacterial cell wall peptidoglycan). The two other pathways belong to the L-2-aminoadipate group. They are found in organisms that have no requirement for meso-DAP, as it is not a component of their cell walls. These pathways also share the first segments, leading to the synthesis of the intermediate α-aminoadipate. However, in yeast and fungi, as well as Euglena, the pathway continues with the key enzyme α-aminoadipate reductase, leading to the intermediate saccharopine (see L-lysine biosynthesis IV), while in prokaryotes the pathway continues in a path similar to bacterial arginine biosynthesis (see L-lysine biosynthesis V). Most of the bacteria which have been investigated in detail appear to utilize only one of these pathways [PMID 1906065]. A few exceptions include Paenibacillus macerans, in which variants (II) and (III) seem to coexist, and Corynebacterium glutamicum, in which variant (I) and (III) coexist [PMID 1906065]. Lysine is one of the 10 essential amino acids that mammals are unable to synthesize, and must therefore acquire in their diets.

Reaction steps:
1. L-aspartate + ATP => L-aspartyl-4-phosphate + ADP (EC 2.7.2.4; ASPARTATEKIN-RXN)
   enzyme: aspartate kinase, encoded by 005193F.G1, 001737F.G33, 001354F.G29, 001342F.G6, 004136F.G30
2. L-aspartyl-4-phosphate + NADPH + H+ <=> L-aspartate 4-semialdehyde + phosphate + NADP+ (EC 1.2.1.11; ASPARTATE-SEMIALDEHYDE-DEHYDROGENASE-RXN)
   enzyme: aspartate-semialdehyde dehydrogenase, encoded by 005973F.G8, 001262F.G10, 005973F.G3, 001262F.G30, 005973F.G19, 001262F.G1
3. pyruvate + L-aspartate 4-semialdehyde => (2S,4S)-4-hydroxy-2,3,4,5-tetrahydrodipicolinate + H2O + H+ (EC 4.3.3.7; DIHYDRODIPICSYN-RXN)
   enzyme: 4-hydroxy-tetrahydrodipicolinate synthase, encoded by 010623F.G1, 003296F.G14, 002473F.G19
4. (2S,4S)-4-hydroxy-2,3,4,5-tetrahydrodipicolinate + NAD(P)H + H+ => (S)-2,3,4,5-tetrahydrodipicolinate + NAD(P)+ + H2O (EC 1.17.1.8; RXN-14014)
   enzyme: 4-hydroxy-tetrahydrodipicolinate reductase, encoded by 004066F.G5, 001835F.G30, 001301F.G31
5. (S)-2,3,4,5-tetrahydrodipicolinate + L-glutamate + H2O + H+ <=> L,L-diaminopimelate + 2-oxoglutarate (EC 2.6.1.83; RXN-7737)
   enzyme: L,L-diaminopimelate aminotransferase, encoded by 005777F.G8, 001287F.G16, 002547F.G10, 005777F.G7, 002547F.G11
6. L,L-diaminopimelate => meso-diaminopimelate (EC 5.1.1.7; DIAMINOPIMEPIM-RXN)
   enzyme: diaminopimelate epimerase, encoded by 000645F.G54, 006648F.G8
7. meso-diaminopimelate + H+ => L-lysine + CO2 (EC 4.1.1.20; DIAMINOPIMDECARB-RXN)
   enzyme: diaminopimelate decarboxylase, encoded by 002249F.G10, 001485F.G16

Genes (26): 005193F.G1, 001737F.G33, 001354F.G29, 001342F.G6, 004136F.G30, 005973F.G8, 001262F.G10, 005973F.G3, 001262F.G30, 005973F.G19, 001262F.G1, 010623F.G1, 003296F.G14, 002473F.G19, 004066F.G5, 001835F.G30, 001301F.G31, 005777F.G8, 001287F.G16, 002547F.G10, 005777F.G7, 002547F.G11, 000645F.G54, 006648F.G8, 002249F.G10, 001485F.G16
